mannitol biosynthesis

Organism: Calotropis gigantea
Source: CgiganteaCyc enzyme list, placed on PMN pathways by enzyme name (computationally predicted pathway/genome database)

Identifier: PWY-3881
Pathway class: Alditol Biosynthesis
Evidence in the reference record: computational

Summary (from the reference record of this pathway):
Mannitol, a six carbon polyol, is the most widely distributed sugar alcohol in nature and has been reported in more than 100 species of vascular plants. Mannitol is known as a 'compatible solute' because its accumulation does not interfere with normal metabolism. High compatible solute concentrations prevent loss of water or balance salt accumulation; however protection may also occur at concentrations too low for significant osmotic effects. It has been suggested that sugar alcohols, because of their water-like hydroxyl groups, may mimic the structure of water and maintain an artificial sphere of hydration around macromolecules. They have also been postulated as scavengers of activated oxygen species preventing peroxidation of lipids and resulting cell damage. In plants, mannitol comprises a significant portion of the soluble carbohydrates in many species. Mannitol synthesis occurs simultaneously with either sucrose synthesis or with raffinose saccharide synthesis. To date no plants have been found that only produce mannitol. Mannitol is a major photosynthetic product and form of transportable carbohydrate comprising 10 to 60% of the soluble carbohydrates. Additionally, mannitol-producing plants exhibit a high degree of salt tolerance. In higher plants, mannitol biosynthesis occurs via the isomerization of fructose-6-phosphate to mannose-6-phosphate which is in turn converted to mannitol-1-phosphate by the NADPH-dependent mannose-6-phosphate reductase, M6PR. The final step of conversion of mannitol-1-phosphate to mannitol is irreversible. Interestingly, transgenic Arabidopsis plants overexpressing Apium graveolens M6PR were shown to produce mannitol but also a mannitol-derivative: 1-O-β-D-glucopyranosyl-D-mannitol (GPM), one of two constituents of the industrial sweetener isomalt. Incidentally, these transgenic plants were also shown to have increased salt-tolerance without any observed phenotypical defects.

Steps:
1. β-D-fructofuranose 6-phosphate <=> D-mannopyranose 6-phosphate (EC 5.3.1.8; MANNPISOM-RXN)
   enzyme: mannose-6-phosphate isomerase, encoded by CAL_G005888
2. D-mannopyranose 6-phosphate + NADPH + H+ => NADP+ + D-mannitol 1-phosphate (EC 1.1.1.224; MANNOSE-6-PHOSPHATE-6-REDUCTASE-RXN)
   enzyme: mannose 6-phosphate reductase, encoded by CAL_G013528, CAL_G013526
3. H2O + D-mannitol 1-phosphate => phosphate + D-mannitol (EC 3.1.3.22; MANNITOL-1-PHOSPHATASE-RXN)
   enzyme: mannitol-1-phosphatase, encoded by CAL_G017263

Genes (4): CAL_G005888, CAL_G013528, CAL_G013526, CAL_G017263
